Cysteine and methionine metabolism in Saccharomyces cerevisiae S288C
Subsystem of ecMitoYeast_batch_w_carriers (mitoYeast-GEM), a genome-scale metabolic model of Saccharomyces cerevisiae S288C. It holds 85 reactions and 40 genes.

- 5-(methylsulfanyl)-2,3-dioxopentyl phosphate + 3 H2O + 2.354e-05 holo_prot_P32626 + 2.354e-05 holo_prot_Q03677 -> 4-methylthio-2-oxobutanoate + formate + 6 H+ + phosphate in the cytoplasm. 2,3-diketo-5-methylthio-1-phosphopentane degradation reaction (No1), encoded by UTR4 and ADI1.
- (2S)-2-isopropyl-3-oxosuccinate + H+ + 2.2474e-07 holo_prot_P47176 -> 4-methyl-2-oxopentanoate + CO2 in the cytoplasm. 2-oxo-4-methyl-3-carboxypentanoate decarboxylation (No1), encoded by BAT2.
- 4-methyl-2-oxopentanoate + L-glutamate + 2.584e-07 holo_prot_P47176 -> 2-oxoglutarate + L-leucine in the cytoplasm. leucine transaminase (reversible) (No1), encoded by BAT2.
- 2-oxoglutarate + L-aspartate + 8.6266e-07 holo_prot_P23542 -> L-glutamate + oxaloacetate in the cytoplasm. aspartate transaminase (No1), encoded by AAT2.
- 2-oxoadipic acid + L-glutamate -> pmet_r_0018 in the cytoplasm. 2-aminoadipate transaminase (arm), encoded by YER152C or ARO8 or BNA3.
- 1.8038e-07 holo_prot_P10356 + pmet_r_0018 -> 2-oxoglutarate + L-2-aminoadipate in the cytoplasm. 2-aminoadipate transaminase (No1), encoded by YER152C.
- 2-oxoglutarate + L-isoleucine + 2.584e-07 holo_prot_P47176 -> (S)-3-methyl-2-oxopentanoate + L-glutamate in the cytoplasm. isoleucine transaminase (No1), encoded by BAT2.
- (S)-3-methyl-2-oxopentanoate + L-glutamate + 2.584e-07 holo_prot_P47176 -> 2-oxoglutarate + L-isoleucine in the cytoplasm. isoleucine transaminase (reversible) (No1), encoded by BAT2.
- 2-oxoglutarate + erythro-4-hydroxy-L-glutamic acid + 8.6266e-07 holo_prot_P23542 -> 4-hydroxy-2-oxoglutarate + L-glutamate in the cytoplasm. L-erythro-4-hydroxyglutamate:2-oxoglutarate aminotransferase (No1), encoded by AAT2.
- ATP + L-cysteine + L-glutamate + 2.726e-08 holo_prot_P32477 -> ADP + H+ + L-gamma-glutamyl-L-cysteine + phosphate in the cytoplasm. gamma-glutamylcysteine synthetase (No1), encoded by GSH1.
- ATP + L-gamma-glutamyl-L-cysteine + L-glycine + 2.1368e-05 holo_prot_Q08220 -> ADP + glutathione + H+ + phosphate in the cytoplasm. glutathione synthetase (No1), encoded by GSH2.
- 3-(4-hydroxyphenyl)pyruvate + L-glutamate + 2.3148e-07 holo_prot_P53090 -> 2-oxoglutarate + L-tyrosine in the cytoplasm. tyrosine transaminase (No1), encoded by ARO8.
- 2-oxoglutarate + L-leucine + 3.0933e-07 holo_prot_P47176 -> 4-methyl-2-oxopentanoate + L-glutamate in the cytoplasm. leucine transaminase (No1), encoded by BAT2.
- L-glutamate + oxaloacetate + 4.8393e-07 holo_prot_P23542 -> 2-oxoglutarate + L-aspartate in the cytoplasm. aspartate transaminase (reversible) (No1), encoded by AAT2.
- 2-oxoglutarate + L-phenylalanine + 2.3148e-07 holo_prot_P53090 -> keto-phenylpyruvate + L-glutamate in the cytoplasm. phenylalanine transaminase (No1), encoded by ARO8.
- keto-phenylpyruvate + L-glutamate + 2.3148e-07 holo_prot_P53090 -> 2-oxoglutarate + L-phenylalanine in the cytoplasm. phenylalanine transaminase (reversible) (No1), encoded by ARO8.
- 2-oxoglutarate + L-tryptophan + 7.9365e-07 holo_prot_P53090 -> indole-3-pyruvate + L-glutamate in the cytoplasm. tryptophan transaminase (No1), encoded by ARO8.
- 3-methyl-2-oxobutanoate + L-glutamate + 2.584e-07 holo_prot_P47176 -> 2-oxoglutarate + L-valine in the cytoplasm. valine transaminase (reversible) (No1), encoded by BAT2.
- 2-oxoglutarate + L-valine + 2.2474e-07 holo_prot_P47176 -> 3-methyl-2-oxobutanoate + L-glutamate in the cytoplasm. valine transaminase (No1), encoded by BAT2.
- 2-oxoglutarate + L-2-aminoadipate -> pmet_r_0018_REV in the cytoplasm. 2-aminoadipate transaminase (reversible) (arm), encoded by YER152C or ARO8 or BNA3.
- 9.992e-07 holo_prot_P10356 + pmet_r_0018_REV -> 2-oxoadipic acid + L-glutamate in the cytoplasm. 2-aminoadipate transaminase (reversible) (No1), encoded by YER152C.
- 9.992e-07 holo_prot_P53090 + pmet_r_0018_REV -> 2-oxoadipic acid + L-glutamate in the cytoplasm. 2-aminoadipate transaminase (reversible) (No2), encoded by ARO8.
- 3.6216e-05 holo_prot_P47039 + pmet_r_0018_REV -> 2-oxoadipic acid + L-glutamate in the cytoplasm. 2-aminoadipate transaminase (reversible) (No3), encoded by BNA3.
- 2-oxoglutarate + L-tyrosine + 5.5556e-07 holo_prot_P53090 -> 3-(4-hydroxyphenyl)pyruvate + L-glutamate in the cytoplasm. tyrosine transaminase (reversible) (No1), encoded by ARO8.
- ATP + L-aspartate + 1.2237e-06 holo_prot_P10869 -> 4-phospho-L-aspartate + ADP in the cytoplasm. aspartate kinase (No1), encoded by HOM3.
- 4-phospho-L-aspartate + H+ + NADPH + 1.4635e-06 holo_prot_P13663 -> L-aspartate 4-semialdehyde + NADP(+) + phosphate in the cytoplasm. aspartate-semialdehyde dehydrogenase (No1), encoded by HOM2.
- H+ + L-aspartate 4-semialdehyde + NADH + 1.2302e-05 holo_prot_P31116 -> L-homoserine + NAD in the cytoplasm. homoserine dehydrogenase (NADH) (No1), encoded by HOM6.
- acetyl-CoA + L-homoserine + 2.8935e-05 holo_prot_P08465 -> CoA + O-acetyl-L-homoserine in the cytoplasm. homoserine O-trans-acetylase (No1), encoded by MET2.
- L-cysteine + O-acetyl-L-homoserine + 2.2957e-06 holo_prot_P47164 -> acetate + H+ + L-cystathionine in the cytoplasm. cystathionine gamma-synthase (No1), encoded by STR2.
- H2O + L-cystathionine -> pmet_r_0308 in the cytoplasm. cystathionine b-lyase (arm), encoded by IRC7 or STR3.
- 0.00030525 holo_prot_P43623 + pmet_r_0308 -> ammonium + L-homocysteine + pyruvate in the cytoplasm. cystathionine b-lyase (No1), encoded by IRC7.
- 5-methyltetrahydropteroyltri-L-glutamic acid + L-homocysteine + 7.93651e-05 holo_prot_P05694 -> L-methionine + tetrahydropteroyltri-L-glutamic acid in the cytoplasm. 5-methyltetrahydropteroyltriglutamate-homocysteine S-methyltransferase (No1), encoded by MET6.
- ATP + H2O + L-methionine -> pmet_r_0726 in the cytoplasm. methionine adenosyltransferase (arm), encoded by SAM2 or SAM1.
- 3.1458 holo_prot_P19358 + pmet_r_0726 -> diphosphate + phosphate + S-adenosyl-L-methionine in the cytoplasm. methionine adenosyltransferase (No1), encoded by SAM2.
- H+ + S-adenosyl-L-methionine + 0.0001634 holo_prot_P21182 -> CO2 + S-adenosylmethioninamine in the cytoplasm. adenosylmethionine decarboxylase (No1), encoded by SPE2.
- putrescine + S-adenosylmethioninamine + 0.0001462 holo_prot_Q12074 -> 5'-S-methyl-5'-thioadenosine + H+ + spermidine in the cytoplasm. spermidine synthase (No1), encoded by SPE3.
- 5'-S-methyl-5'-thioadenosine + phosphate + 0.0010684 holo_prot_Q07938 -> adenine + S-methyl-5-thio-alpha-D-ribose 1-phosphate in the cytoplasm. 5'-methylthioadenosine phosphorylase (No1), encoded by MEU1.
- S-adenosylmethioninamine + spermidine + 8.6806e-06 holo_prot_Q12455 -> 5'-S-methyl-5'-thioadenosine + H+ + spermine in the cytoplasm. spermine synthase (No1), encoded by SPE4.
- L-homocysteine + S-adenosyl-L-methionine -> pmet_r_0544 in the cytoplasm. homocysteine S-methyltransferase (arm), encoded by MHT1 or SAM4.
- 0.00073099 holo_prot_Q12525 + pmet_r_0544 -> H+ + L-methionine + S-adenosyl-L-homocysteine in the cytoplasm. homocysteine S-methyltransferase (No1), encoded by MHT1.
- H2O + S-adenosyl-L-homocysteine + 0.00035162 holo_prot_P39954 -> adenosine + L-homocysteine in the cytoplasm. adenosylhomocysteinase (No1), encoded by SAH1.
- L-homocysteine + L-serine + 1.292e-05 holo_prot_P32582 -> H2O + L-cystathionine in the cytoplasm. cystathionine beta-synthase (No1), encoded by CYS4.
- H2O + L-cystathionine + 0.00015347 holo_prot_P31373 -> 2-oxobutanoate + ammonium + L-cysteine in the cytoplasm. cystathionine g-lyase (No1), encoded by CYS3.
- L-cysteine + O-succinyl-L-homoserine -> pmet_r_0815 in the cytoplasm. O-succinylhomoserine lyase (L-cysteine) (arm), encoded by HSU1 or YML082W or CYS3.
- 2.2957e-06 holo_prot_Q12198 + pmet_r_0815 -> H+ + L-cystathionine + succinate in the cytoplasm. O-succinylhomoserine lyase (L-cysteine) (No1), encoded by HSU1.
- H+ + L-cystathionine + succinate -> pmet_r_0815_REV in the cytoplasm. O-succinylhomoserine lyase (L-cysteine) (reversible) (arm), encoded by HSU1 or YML082W or CYS3.
- 2.2957e-06 holo_prot_Q12198 + pmet_r_0815_REV -> L-cysteine + O-succinyl-L-homoserine in the cytoplasm. O-succinylhomoserine lyase (L-cysteine) (reversible) (No1), encoded by HSU1.
- 2.2957e-06 holo_prot_Q04533 + pmet_r_0815_REV -> L-cysteine + O-succinyl-L-homoserine in the cytoplasm. O-succinylhomoserine lyase (L-cysteine) (reversible) (No2), encoded by YML082W.
- 0.00015347 holo_prot_P31373 + pmet_r_0815_REV -> L-cysteine + O-succinyl-L-homoserine in the cytoplasm. O-succinylhomoserine lyase (L-cysteine) (reversible) (No3), encoded by CYS3.
- 2.2957e-06 holo_prot_Q04533 + pmet_r_0815 -> H+ + L-cystathionine + succinate in the cytoplasm. O-succinylhomoserine lyase (L-cysteine) (No2), encoded by YML082W.
- 0.0018519 holo_prot_P31373 + pmet_r_0815 -> H+ + L-cystathionine + succinate in the cytoplasm. O-succinylhomoserine lyase (L-cysteine) (No3), encoded by CYS3.
- 5-methyltetrahydrofolate + L-homocysteine + 7.93651e-05 holo_prot_P05694 -> H+ + L-methionine + THF in the cytoplasm. methionine synthase (No1), encoded by MET6.
- 0.00073099 holo_prot_Q08985 + pmet_r_0544 -> H+ + L-methionine + S-adenosyl-L-homocysteine in the cytoplasm. homocysteine S-methyltransferase (No2), encoded by SAM4.
- 0.000476463 holo_prot_P10659 + pmet_r_0726 -> diphosphate + phosphate + S-adenosyl-L-methionine in the cytoplasm. methionine adenosyltransferase (No2), encoded by SAM1.
- 0.00030525 holo_prot_P53101 + pmet_r_0308 -> ammonium + L-homocysteine + pyruvate in the cytoplasm. cystathionine b-lyase (No2), encoded by STR3.
- methanethiol + O-acetyl-L-homoserine + 1.1574e-06 holo_prot_P06106 -> acetate + H+ + L-methionine in the cytoplasm. O-acetylhomoserine (thiol)-lyase (No1), encoded by MET17.
- hydrogen sulfide + O-acetyl-L-homoserine + 2.3148e-05 holo_prot_P06106 -> acetate + H+ + L-homocysteine in the cytoplasm. O-acetylhomoserine (thiol)-lyase (No1), encoded by MET17.
- H+ + L-aspartate 4-semialdehyde + NADPH + 1.2302e-05 holo_prot_P31116 -> L-homoserine + NADP(+) in the cytoplasm. homoserine dehydrogenase (NADP) (No1), encoded by HOM6.
- 2.3148e-07 holo_prot_P53090 + pmet_r_0018 -> 2-oxoglutarate + L-2-aminoadipate in the cytoplasm. 2-aminoadipate transaminase (No2), encoded by ARO8.
- 1.8038e-07 holo_prot_P47039 + pmet_r_0018 -> 2-oxoglutarate + L-2-aminoadipate in the cytoplasm. 2-aminoadipate transaminase (No3), encoded by BNA3.
- H+ + NADH + oxaloacetate + 3.2413e-08 holo_prot_P22133 -> (S)-malate + NAD in the cytoplasm. malate dehydrogenase, cytoplasmic (reversible) (No1), encoded by MDH2.
- (S)-malate + NAD + 1.5432e-05 holo_prot_P22133 -> H+ + NADH + oxaloacetate in the cytoplasm. malate dehydrogenase, cytoplasmic (No1), encoded by MDH2.
- (2S)-2-isopropyl-3-oxosuccinate + H+ + 2.2474e-07 holo_prot_P38891 -> 4-methyl-2-oxopentanoate + CO2 in the mitochondrion. 2-oxo-4-methyl-3-carboxypentanoate decarboxylation (No1), encoded by BAT1.
- 4-methyl-2-oxopentanoate + L-glutamate + 2.584e-07 holo_prot_P38891 -> 2-oxoglutarate + L-leucine in the mitochondrion. leucine transaminase (reversible) (No1), encoded by BAT1.
- 2-oxoglutarate + L-isoleucine + 2.584e-07 holo_prot_P38891 -> (S)-3-methyl-2-oxopentanoate + L-glutamate in the mitochondrion. isoleucine transaminase (No1), encoded by BAT1.
- (S)-3-methyl-2-oxopentanoate + L-glutamate + 2.584e-07 holo_prot_P38891 -> 2-oxoglutarate + L-isoleucine in the mitochondrion. isoleucine transaminase (reversible) (No1), encoded by BAT1.
- 2-oxoglutarate + erythro-4-hydroxy-L-glutamic acid + 8.6266e-07 holo_prot_Q01802 -> 4-hydroxy-2-oxoglutarate + L-glutamate in the mitochondrion. L-erythro-4-hydroxyglutamate:2-oxoglutarate aminotransferase (No1), encoded by AAT1.
- L-glutamate + oxaloacetate + 4.8393e-07 holo_prot_Q01802 -> 2-oxoglutarate + L-aspartate in the mitochondrion. aspartate transaminase (No1), encoded by AAT1.
- 2-oxoglutarate + L-leucine + 3.0933e-07 holo_prot_P38891 -> 4-methyl-2-oxopentanoate + L-glutamate in the mitochondrion. leucine transaminase (No1), encoded by BAT1.
- 3-methyl-2-oxobutanoate + L-glutamate + 2.584e-07 holo_prot_P38891 -> 2-oxoglutarate + L-valine in the mitochondrion. valine transaminase, mitochondiral (reversible) (No1), encoded by BAT1.
- 2-oxoglutarate + L-valine + 2.2474e-07 holo_prot_P38891 -> 3-methyl-2-oxobutanoate + L-glutamate in the mitochondrion. valine transaminase, mitochondiral (No1), encoded by BAT1.
- hydrogen sulfide + O-acetyl-L-serine -> pmet_r_0312 in the cytoplasm. cysteine synthase (arm), encoded by MET17 or MCY1.
- 1.1973e-06 holo_prot_P06106 + pmet_r_0312 -> acetate + H+ + L-cysteine in the cytoplasm. cysteine synthase (No1), encoded by MET17.
- 1.1973e-06 holo_prot_P53206 + pmet_r_0312 -> acetate + H+ + L-cysteine in the cytoplasm. cysteine synthase (No2), encoded by MCY1.
- L-serine + 6.9444e-05 holo_prot_P25379 -> ammonium + pyruvate in the cytoplasm. L-serine deaminase (No1), encoded by CHA1.
- L-threonine + 2.6455e-05 holo_prot_P25379 -> 2-oxobutanoate + ammonium in the cytoplasm. L-threonine deaminase (No1), encoded by CHA1.
- nicotinamide ribose + phosphate + 4.9603e-06 holo_prot_Q04179 + 4.9603e-06 holo_prot_Q05788 + 4.9603e-06 holo_prot_Q07938 -> alpha-D-ribose 1-phosphate(2-) + H+ + nicotinamide in the cytoplasm. purine-nucleoside phosphorylase (No1), encoded by URH1 and MEU1 and PNP1.
- 2-oxoglutarate [peroxisome] + L-aspartate [peroxisome] + 8.6266e-07 holo_prot_P23542 [cytoplasm] -> L-glutamate [peroxisome] + oxaloacetate [peroxisome]. aspartate transaminase (No1), encoded by AAT2.
- 3-(4-hydroxyphenyl)pyruvate [peroxisome] + L-glutamate [peroxisome] + 4.1459e-07 holo_prot_P23542 [cytoplasm] -> 2-oxoglutarate [peroxisome] + L-tyrosine [peroxisome]. tyrosine transaminase (No1), encoded by AAT2.
- 2-oxoglutarate [peroxisome] + erythro-4-hydroxy-L-glutamic acid [peroxisome] + 8.6266e-07 holo_prot_P23542 [cytoplasm] -> 4-hydroxy-2-oxoglutarate [peroxisome] + L-glutamate [peroxisome]. L-erythro-4-hydroxyglutamate:2-oxoglutarate aminotransferase (No1), encoded by AAT2.
- L-glutamate [peroxisome] + oxaloacetate [peroxisome] + 4.8393e-07 holo_prot_P23542 [cytoplasm] -> 2-oxoglutarate [peroxisome] + L-aspartate [peroxisome]. aspartate transaminase (reversible) (No1), encoded by AAT2.
- H+ [peroxisome] + NADH [peroxisome] + oxaloacetate [peroxisome] + 3.2413e-08 holo_prot_P32419 [cytoplasm] -> (S)-malate [peroxisome] + NAD [peroxisome]. malate dehydrogenase, peroxisomal (reversible) (No1), encoded by MDH3.
- (S)-malate [peroxisome] + NAD [peroxisome] + 1.5432e-05 holo_prot_P32419 [cytoplasm] -> H+ [peroxisome] + NADH [peroxisome] + oxaloacetate [peroxisome]. malate dehydrogenase, peroxisomal (No1), encoded by MDH3.
- (S)-malate + NAD + 1.4589e-06 holo_prot_P17505 -> H+ + NADH + oxaloacetate in the mitochondrion. malate dehydrogenase (No1), encoded by MDH1.
- H+ + NADH + oxaloacetate + 1.4589e-06 holo_prot_P17505 -> (S)-malate + NAD in the mitochondrion. malate dehydrogenase (reversible) (No1), encoded by MDH1.